Organism: Schrenkiella parvula
Source: MapMan bin assignment (PLAZA 5.0)

Genes assigned to this bin (2):
- Sp1g29290
- Sp6g07730

MapMan bin: Protein biosynthesis > ribosome biogenesis > small ribosomal subunit (SSU) > SSU proteome > component RPS18
Identifier: 17.1.3.1.20
Parent bin: Protein biosynthesis > ribosome biogenesis > small ribosomal subunit (SSU) > SSU proteome
